A KEGG organism pathway
Organism: Alnus glutinosa (common alder) (Eukaryotes > Plants > Eudicots > Birch family)
Projected from a reference pathway through KEGG orthologs, so not all of it need apply to this organism.

Interactions and regulation (reference wiring, genes placed by orthology)
Key: -> activation, -| inhibition, => induced expression, =| repressed expression, --- binding, -+- dissociation, ..> indirect effect, -/- lost interaction, ... state change.
133877659 [NCBP1] --- 133861793 [NCBP2]; 133855033 [UPF1]
133857408 [NUDT21]/133860757 [NUDT21] --- 133865599 [CPSF6_7]/133874857 [CPSF6_7]
133859741 [CLP1] --- 133867872 [PCF11]/133872456 [PCF11]
the complex of 133882186 [CPSF3] + 133861705 [CPSF2] + 133861864 [CPSF1] + 133868386 [CPSF4]/133880692 [CPSF4] --- the complex of 133879699 [PFS2] + 133852161 [WDR82]/133860921 [WDR82]/133879022 [WDR82] + 133851357 [PPP1C] group (133851357 [PPP1C], 133851425 [PPP1C], 133853654 [PPP1C], 133863844 [PPP1C], 133872751 [PPP1C], 133873926 [PPP1C], 133877799 [PPP1C]) + 133865422 [SSU72]
133865510 [SYMPK]/133872976 [SYMPK] --- the complex of 133876522 [CSTF1] + 133865975 [CSTF2] + 133865335 [CSTF3]
133856996 [MSI] group (133856996 [MSI], 133860692 [MSI], 133863877 [MSI], 133868360 [MSI], 133872002 [MSI], 133873384 [MSI], 133873399 [MSI], 133875141 [MSI]) --- 133862922 [PABPC] group (133862922 [PABPC], 133866792 [PABPC], 133867160 [PABPC], 133873001 [PABPC], 133881450 [PABPC])
133859117 [ETF1]/133862728 [ETF1] --- the complex of 133855033 [UPF1] + 133862845 [UPF2] + 133861976 [UPF3]/133881613 [UPF3]
the complex of 133855033 [UPF1] + 133862845 [UPF2] + 133861976 [UPF3]/133881613 [UPF3] --- 133865900 [ERF3]
133865900 [ERF3] --- 133862922 [PABPC] group
133881720 [SMG1] --- 133867452 [PPP2C] group (133867452 [PPP2C], 133872716 [PPP2C], 133877350 [PPP2C], 133865714 [PPP2R1], 133865937 [PPP2R1], 133862795 [PPP2R2], 133865502 [PPP2R2], 133875383 [PPP2R2], 133851066 [PPP2R3], 133856897 [PPP2R3], 133880112 [PPP2R3], 133857185 [PPP2R5], 133859968 [PPP2R5], 133860673 [PPP2R5], 133865337 [PPP2R5], 133865348 [PPP2R5], 133870624 [PPP2R5], 133872533 [PPP2R5], 133882117 [PPP2R5]); 133877998 [SMG7]
133881720 [SMG1] -> 133855033 [UPF1] (phosphorylation, binding/association)
133877998 [SMG7] --- 133855033 [UPF1]
133870668 [HBS1] --- 133851813 [PELO]

Genes
133877659: nuclear cap-binding protein subunit 1 [K12882]
133861793: nuclear cap-binding protein subunit 2 [K12883]
133861976: regulator of nonsense transcripts UPF3 [K14328]
133881613: regulator of nonsense transcripts UPF3-like [K14328]
133878446: RNA-binding protein Y14 [K12876]
133878660: protein mago nashi homolog [K12877]
133882128: eukaryotic initiation factor 4A-3 isoform X1 [K13025; EC 5.6.2.7]
133854424: histone deacetylase complex subunit SAP18-like [K14324]
133863866: histone deacetylase complex subunit SAP18 [K14324]
133882562: uncharacterized protein LOC133882562 [K13114]
133856977: uncharacterized protein LOC133856977 [K12875]
133856953: serine/arginine-rich splicing factor SR45 [K14325]
133860355: serine/arginine-rich splicing factor SR45-like [K14325]
133860923: serine/arginine-rich splicing factor SR45-like isoform X1 [K14325]
133861648: serine/arginine-rich splicing factor SR45-like isoform X1 [K14325]
133861676: serine/arginine-rich splicing factor SR45-like [K14325]
133870184: serine/arginine-rich splicing factor SR45-like [K14325]
133859397: THO complex subunit 4D-like [K12881]
133863787: THO complex subunit 4B-like [K12881]
133878558: THO complex subunit 4A [K12881]
133872969: DEAD-box ATP-dependent RNA helicase 38 [K18655; EC 5.6.2.7]
133865706: mRNA export factor GLE1 isoform X1 [K18723]
133863029: DEAD-box ATP-dependent RNA helicase 15-like [K12812; EC 5.6.2.7]
133870741: DEAD-box ATP-dependent RNA helicase 15 [K12812; EC 5.6.2.7]
133880903: partner of Y14 and mago [K14294]
133878568: uncharacterized protein LOC133878568 isoform X1 [K13171]
133872513: uncharacterized protein LOC133872513 isoform X1 [K13917; EC 2.7.7.50, 3.6.1.74]
133875378: mRNA cap guanine-N7 methyltransferase 1 [K00565; EC 2.1.1.56]
133880574: mRNA cap guanine-N7 methyltransferase 2 isoform X1 [K00565; EC 2.1.1.56]
133880576: mRNA cap guanine-N7 methyltransferase 2-like isoform X1 [K00565; EC 2.1.1.56]
133877482: transcription initiation factor TFIID subunit 15b [K13098]
133857997: polyadenylate-binding protein 2 [K14396]
133870726: polyadenylate-binding protein 1 isoform X1 [K14396]
133882832: polyadenylate-binding protein 2-like isoform X1 [K14396]
133857408: pre-mRNA cleavage factor Im 25 kDa subunit 1 [K14397]
133860757: pre-mRNA cleavage factor Im 25 kDa subunit 2 isoform X1 [K14397]
133865599: uncharacterized protein LOC133865599 [K14398]
133874857: uncharacterized protein LOC133874857 [K14398]
133862572: nuclear poly(A) polymerase 4-like isoform X1 [K14376; EC 2.7.7.19]
133865578: nuclear poly(A) polymerase 1-like [K14376; EC 2.7.7.19]
133866948: nuclear poly(A) polymerase 1 isoform X1 [K14376; EC 2.7.7.19]
133871182: nuclear poly(A) polymerase 4-like isoform X1 [K14376; EC 2.7.7.19]
133879678: nuclear poly(A) polymerase 3 isoform X1 [K14376; EC 2.7.7.19]
133859741: protein CLP1 homolog [K14399; EC 2.7.1.78]
133867872: polyadenylation and cleavage factor homolog 4 [K14400]
133872456: polyadenylation and cleavage factor homolog 4 isoform X1 [K14400]
133861864: cleavage and polyadenylation specificity factor subunit 1 isoform X1 [K14401]
133861705: cleavage and polyadenylation specificity factor subunit 2 [K14402]
133882186: cleavage and polyadenylation specificity factor subunit 3-I isoform X1 [K14403; EC 3.1.27.-]
133868386: 30-kDa cleavage and polyadenylation specificity factor 30 [K14404]
133880692: uncharacterized protein LOC133880692 isoform X1 [K14404]
133879699: flowering time control protein FY [K15542]
133852161: protein ANTHESIS POMOTING FACTOR 1 isoform X1 [K14962]
133860921: protein ANTHESIS POMOTING FACTOR 1 isoform X1 [K14962]
133879022: protein ANTHESIS POMOTING FACTOR 1-like [K14962]
133851357: serine/threonine-protein phosphatase PP1 isoform X1 [K06269; EC 3.1.3.16]
133851425: serine/threonine-protein phosphatase PP1-like [K06269; EC 3.1.3.16]
133853654: serine/threonine-protein phosphatase PP1 isoform X1 [K06269; EC 3.1.3.16]
133863844: serine/threonine-protein phosphatase PP1 isozyme 4 [K06269; EC 3.1.3.16]
133872751: serine/threonine-protein phosphatase PP1-like [K06269; EC 3.1.3.16]
133873926: serine/threonine-protein phosphatase PP1 isozyme 2-like [K06269; EC 3.1.3.16]
133877799: serine/threonine-protein phosphatase PP1 isozyme 2 [K06269; EC 3.1.3.16]
133865422: uncharacterized protein LOC133865422 [K15544; EC 3.1.3.16]
133876522: cleavage stimulation factor subunit 50 isoform X1 [K14406]
133865975: cleavage stimulating factor 64 [K14407]
133865335: cleavage stimulation factor subunit 77 [K14408]
133865510: uncharacterized protein LOC133865510 [K06100]
133872976: uncharacterized protein LOC133872976 [K06100]
133856996: heterogeneous nuclear ribonucleoprotein 1-like [K14411]
133860692: heterogeneous nuclear ribonucleoprotein 1 [K14411]
133863877: uncharacterized protein LOC133863877 [K14411]
133868360: uncharacterized protein LOC133868360 isoform X1 [K14411]
133872002: heterogeneous nuclear ribonucleoprotein 1-like [K14411]
133873384: heterogeneous nuclear ribonucleoprotein 1-like [K14411]
133873399: heterogeneous nuclear ribonucleoprotein 1-like [K14411]
133875141: heterogeneous nuclear ribonucleoprotein 1 isoform X1 [K14411]
133862922: polyadenylate-binding protein 4 [K13126]
133866792: polyadenylate-binding protein 3 [K13126]
133867160: polyadenylate-binding protein 2-like [K13126]
133873001: polyadenylate-binding protein 7 [K13126]
133881450: polyadenylate-binding protein 8-like isoform X1 [K13126]
133859117: eukaryotic peptide chain release factor subunit 1-3-like [K03265]
133862728: eukaryotic peptide chain release factor subunit 1-3 [K03265]
133865900: uncharacterized protein LOC133865900 isoform X1 [K03267]
133855033: regulator of nonsense transcripts 1 homolog isoform X1 [K14326; EC 5.6.2.5, 5.6.2.3]
133862845: regulator of nonsense transcripts UPF2 [K14327]
133881720: uncharacterized protein LOC133881720 isoform X1 [K08873; EC 2.7.11.1]
133877998: nonsense-mediated mRNA decay factor SMG7 [K14409]
133867452: serine/threonine-protein phosphatase PP2A catalytic subunit [K04382; EC 3.1.3.16]
133872716: serine/threonine-protein phosphatase PP2A-4 catalytic subunit [K04382; EC 3.1.3.16]
133877350: serine/threonine-protein phosphatase PP2A-3 catalytic subunit-like [K04382; EC 3.1.3.16]
133865714: serine/threonine-protein phosphatase 2A 65 kDa regulatory subunit A beta isoform [K03456]
133865937: serine/threonine-protein phosphatase 2A 65 kDa regulatory subunit A beta isoform-like [K03456]
133862795: serine/threonine protein phosphatase 2A 55 kDa regulatory subunit B beta isoform isoform X1 [K04354]
133865502: serine/threonine protein phosphatase 2A 55 kDa regulatory subunit B beta isoform-like isoform X1 [K04354]
133875383: serine/threonine protein phosphatase 2A 55 kDa regulatory subunit B beta isoform-like [K04354]
133851066: serine/threonine protein phosphatase 2A regulatory subunit B''beta-like [K11583]
133856897: probable serine/threonine protein phosphatase 2A regulatory subunit B''epsilon [K11583]
133880112: probable serine/threonine-protein phosphatase 2A regulatory subunit B'' subunit TON2 isoform X1 [K11583]
133857185: serine/threonine protein phosphatase 2A 57 kDa regulatory subunit B' kappa isoform-like [K11584]
133859968: serine/threonine protein phosphatase 2A 57 kDa regulatory subunit B' theta isoform-like [K11584]
133860673: serine/threonine protein phosphatase 2A 59 kDa regulatory subunit B' gamma isoform [K11584]
133865337: serine/threonine protein phosphatase 2A 57 kDa regulatory subunit B' theta isoform-like [K11584]
133865348: serine/threonine protein phosphatase 2A 57 kDa regulatory subunit B' theta isoform-like [K11584]
133870624: serine/threonine protein phosphatase 2A 57 kDa regulatory subunit B' kappa isoform [K11584]
133872533: serine/threonine protein phosphatase 2A 57 kDa regulatory subunit B' alpha isoform [K11584]
133882117: serine/threonine protein phosphatase 2A 57 kDa regulatory subunit B' beta isoform-like [K11584]
133870668: uncharacterized protein LOC133870668 isoform X1 [K14416]
133851813: protein PELOTA 1 [K06965]
133880756: small ribosomal subunit protein cS22 [K28431]

The pathway described above: mRNA surveillance pathway - Alnus glutinosa (common alder)
KEGG pathway aglu03015
Class: Genetic Information Processing > Translation

The mRNA surveillance pathway is a quality control mechanism that detects and degrades abnormal mRNAs. These pathways include nonsense-mediated mRNA decay (NMD), nonstop mRNA decay (NSD), and no-go decay (NGD). NMD is a mechanism that eliminates mRNAs containing premature translation-termination codons (PTCs). In vertebrates, PTCs trigger efficient NMD when located upstream of an exon junction complex (EJC). Upf3, together with Upf1 and Upf2, may signal the presence of the PTC to the 5'end of the transcript, resulting in decapping and rapid exonucleolytic digestion of the mRNA. In the NSD pathway, which targets mRNAs lacking termination codons, the ribosome is believed to translate through the 3' untranslated region and stall at the end of the poly(A) tail. NSD involves an eRF3-like protein, Ski7p, which is hypothesized to bind the empty A site of the ribosome and recruit the exosome to degrade the mRNA from the 3' end. NGD targets mRNAs with stalls in translation elongation for endonucleolytic cleavage in a process involving the Dom34 and Hbs1 proteins.
